One subsystem of EMBL GEMs Saccharothrix syringae NRRL B 16468, a genome-scale metabolic model of Saccharothrix syringae NRRL B 16468: 6 reactions and 5 genes.
The model file names no subsystems; reactions are grouped by the subsystem or pathway that their identifiers have in BiGG, VMH, KEGG or MetaCyc, so a group may be only a fragment of its pathway.

reaction | equation | compartment | EC | gene rule | PMID
4 hydroxyphenylacetate 3 monooxygenase FADH2 | Flavin adenine dinucleotide reduced + O2 + 4-Hydroxyphenylacetate => Flavin adenine dinucleotide oxidized + H2O + 3-4-Dihydroxyphenylacetate | cytosol | 1.14.14.9 | WP_033432036.1 | -
3 4 dihydroxyphenylacetate 2 3 dioxygenase | O2 + 3-4-Dihydroxyphenylacetate => H+ + 2-Hydroxy-5-carboxymethylmuconate-Semialdehyde | cytosol | 1.13.11.15 | - | -
4 hydroxyphenylacetate 3 monooxygenase nadh | H+ + Nicotinamide adenine dinucleotide - reduced + O2 + 4-Hydroxyphenylacetate => H2O + Nicotinamide adenine dinucleotide + 3-4-Dihydroxyphenylacetate | cytosol | 1.14.14.9 | WP_033432036.1 or WP_033433536.1 | -
5 carboxy 2 oxohept 3 enedioate decarboxylation | H+ + 5-Carboxy-2-oxohept-3-enedioate => CO2 + 2-Hydroxyhepta-2-4-dienedioate | cytosol | - | WP_033432260.1 | -
2hh24dd hydratase | H2O + 2-Hydroxyhepta-2-4-dienedioate => 4-Hydroxy-2-ketopimelate | cytosol | - | WP_033427405.1 | -
4h2kpi Lyase | 4-Hydroxy-2-ketopimelate => Pyruvate + Succinic semialdehyde | cytosol | 4.1.2.52 | WP_084717110.1 | -

Subsystem: 4 hydroxyphenylacetate catabolism